One subsystem of AGORA2 Enterobacter asburiae LF7a, a genome-scale metabolic model of Enterobacter asburiae LF7a, version 2.01: 27 reactions and 30 genes.

1. 5-dehydro-D-gluconate reductase, EC 1.1.1.69
   5-Dehydro-D-gluconate + H+ + NADPH <-> D-gluconate + NADP+  (cytosol)
   Genes: g.27062.CDS.409

2. gluconokinase, EC 2.7.1.12
   ATP + D-gluconate -> 6-Phospho-D-gluconate + ADP + H+  (cytosol)
   Genes: (g.27062.CDS.304 or g.27062.CDS.4243) or (g.27062.CDS.4243 or g.27062.CDS.304)

3. 6-phosphogluconate dehydratase, EC 4.2.1.12
   6-Phospho-D-gluconate -> 2-Dehydro-3-deoxy-D-gluconate 6-phosphate + H2O  (cytosol)
   Genes: 640513.3.2721_2.peg

4. 2-dehydro-3-deoxy-phosphogluconate aldolase, EC 4.1.2.14
   2-Dehydro-3-deoxy-D-gluconate 6-phosphate -> Glyceraldehyde 3-phosphate + Pyruvate  (cytosol)

5. 2-Deoxy-D-ribose-5-phosphate acetaldehyde-lyase, EC 4.1.2.4
   2-deoxy-D-ribose 5-phosphate(2-) <-> Acetaldehyde + Glyceraldehyde 3-phosphate  (cytosol)
   Genes: g.27062.CDS.221

6. Transaldolase, EC 2.2.1.2
   Glyceraldehyde 3-phosphate + Sedoheptulose 7-phosphate <-> D-Erythrose 4-phosphate + D-Fructose 6-phosphate  (cytosol)
   Genes: 640513.3.3313_41.peg or 640513.3.779_41.peg

7. Sedoheptulose 1,7-bisphosphate D-glyceraldehyde-3-phosphate-lyase, EC 4.1.2.13
   Sedoheptulose 1,7-bisphosphate <-> Dihydroxyacetone phosphate + D-Erythrose 4-phosphate  (cytosol)
   Genes: g.27062.CDS.3529 or g.27062.CDS.3337

8. Transketolase, EC 2.2.1.1
   D-Erythrose 4-phosphate + D-xylulose 5-phosphate(2-) <-> D-Fructose 6-phosphate + Glyceraldehyde 3-phosphate  (cytosol)
   Genes: 640513.3.1236_43.peg or 640513.3.1237_44.peg or 640513.3.3166_43.peg or 640513.3.3167_44.peg or 640513.3.3314_42.peg or 640513.3.3749_42.peg

9. Transketolase, EC 2.2.1.1
   alpha-D-Ribose 5-phosphate + D-xylulose 5-phosphate(2-) <-> Glyceraldehyde 3-phosphate + Sedoheptulose 7-phosphate  (cytosol)
   Genes: 640513.3.1236_43.peg or 640513.3.1237_44.peg or 640513.3.3166_43.peg or 640513.3.3167_44.peg or 640513.3.3314_42.peg or 640513.3.3749_42.peg

10. ATPSedoheptulose 7-phosphate 1-phosphotransferase, EC 2.7.1.11
   ATP + Sedoheptulose 7-phosphate -> ADP + H+ + Sedoheptulose 1,7-bisphosphate  (cytosol)
   Genes: g.27062.CDS.4471

11. Phosphogluconate Dehydrogenase, EC 1.1.1.351, 1.1.1.44
   6-Phospho-D-gluconate + NADP+ -> CO2 + NADPH + D-ribulose 5-phosphate(2-)  (cytosol)
   Genes: 640513.3.2950_18.peg

12. Ribulose 5-Phosphate 3-Epimerase, EC 5.1.3.1
   D-ribulose 5-phosphate(2-) <-> D-xylulose 5-phosphate(2-)  (cytosol)
   Genes: g.27062.CDS.4281

13. Ribose-5-Phosphate Isomerase, EC 5.3.1.6
   alpha-D-Ribose 5-phosphate <-> D-ribulose 5-phosphate(2-)  (cytosol)
   Genes: 640513.3.3741_39.peg or 640513.3.492_40.peg

14. Deoxyribokinase, EC 2.7.1.15
   ATP + 2-deoxy-D-ribose -> 2-deoxy-D-ribose 5-phosphate(2-) + ADP + H+  (cytosol)
   Genes: g.27062.CDS.4241

15. 2-Deoxy-D-Ribose 1-Phosphate 1, 5-Phosphomutase Ec:5.4.2.7
   2-Deoxy-D-ribose 1-phosphate <-> 2-deoxy-D-ribose 5-phosphate(2-)  (cytosol)
   Genes: g.27062.CDS.120 or g.27062.CDS.68

16. beta-D-Glucose-6-phosphateNADP+ 1-oxoreductase, EC 1.1.1.49
   beta-D-glucose 6-phosphate + NADP+ <-> 6-phospho-D-glucono-1,5-lactone + H+ + NADPH  (cytosol)
   Genes: 640513.3.2722_46.peg

17. 6-Phosphogluconolactonase, EC 3.1.1.31
   6-phospho-D-glucono-1,5-lactone + H2O -> 6-Phospho-D-gluconate + H+  (cytosol)
   Genes: 640513.3.1408_32.peg

18. glucose 6-phosphate dehydrogenase
   D-Glucose 6-phosphate + NADP+ -> 6-phospho-D-glucono-1,5-lactone + H+ + NADPH  (cytosol)
   Genes: 640513.3.2722_46.peg

19. Glucose dehydrogenase (ubiquinone-8 as acceptor), periplasmatic
   D-glucose [periplasm] + H2O [periplasm] + Ubiquinone-8 [cytosol] -> D-gluconate [periplasm] + H+ [periplasm] + Ubiquinol-8 [cytosol]

20. beta-D-Glucose:quinone 1-oxoreductase (menaquinone)
   beta D-glucose + Menaquinone 8 <-> Gluconolactone + Menaquinol 8  (cytosol)
   Genes: 640513.3.889_17.peg

21. beta-D-Glucose:quinone 1-oxoreductase (ubiquinone), irreversible
   beta D-glucose + Ubiquinone-8 -> Gluconolactone + Ubiquinol-8  (cytosol)
   Genes: 640513.3.889_17.peg

22. Phosphopentomutase, EC 5.4.2.-, 5.4.2.2, 5.4.2.7
   alpha-D-Ribose 1-phosphate <-> alpha-D-Ribose 5-phosphate  (cytosol)
   Genes: g.27062.CDS.120 or g.27062.CDS.68

23. Phosphoribosylpyrophosphate Synthetase, EC 2.7.6.1
   ATP + alpha-D-Ribose 5-phosphate <-> AMP + H+ + 5-Phospho-alpha-D-ribose 1-diphosphate  (cytosol)
   Genes: g.27062.CDS.2861

24. Ribokinase, EC 2.7.1.15
   ATP + D-ribose -> ADP + H+ + alpha-D-Ribose 5-phosphate  (cytosol)
   Genes: g.27062.CDS.4241

25. D-Ribulokinase, EC 2.7.1.47
   ATP + D-ribulose -> ADP + H+ + D-ribulose 5-phosphate(2-)  (cytosol)
   Genes: g.27062.CDS.493 or g.27062.CDS.3062

26. L-ribulokinase (L-ribulose), EC 2.7.1.16
   ATP + L-Ribulose -> ADP + H+ + L-Ribulose 5-phosphate  (cytosol)
   Genes: g.27062.CDS.493

27. Xylulokinase, EC 2.7.1.17
   ATP + D-xylulose -> ADP + H+ + D-xylulose 5-phosphate(2-)  (cytosol)
   Genes: g.27062.CDS.715

Genes: g.27062.CDS.409, g.27062.CDS.4241, g.27062.CDS.221, 640513.3.2721_2.peg, g.27062.CDS.3529, g.27062.CDS.3337, 640513.3.2722_46.peg, 640513.3.2950_18.peg, g.27062.CDS.304, g.27062.CDS.4243, 640513.3.889_17.peg, g.27062.CDS.4471, 640513.3.1408_32.peg, g.27062.CDS.120, g.27062.CDS.68, g.27062.CDS.2861, g.27062.CDS.493, g.27062.CDS.3062, g.27062.CDS.4281, 640513.3.3741_39.peg, 640513.3.492_40.peg, 640513.3.3313_41.peg, 640513.3.779_41.peg, 640513.3.1236_43.peg, 640513.3.1237_44.peg, 640513.3.3166_43.peg, 640513.3.3167_44.peg, 640513.3.3314_42.peg, 640513.3.3749_42.peg, g.27062.CDS.715

Subsystem: Pentose phosphate pathway